Organism: Cohnella terricola. Proteins placed by automatic annotation (unreviewed entries).

Sub-pathway: L-valine from pyruvate
Step 1 of 4: acetolactate synthase (EC 2.2.1.6). Genes: ilvB (FPZ45_16455, A0A559JEI9), ilvN (FPZ45_16460, A0A559JEJ7)
  2 pyruvate + H(+) = (2S)-2-acetolactate + CO2 [RHEA:25249]
Step 2 of 4: ketol-acid reductoisomerase (NADP(+)) (EC 1.1.1.86); ketol-acid reductoisomerase [NAD(P)(+)] (EC 1.1.1.383). Genes: ilvC (FPZ45_16465, A0A559JEI5)
  (2R)-2,3-dihydroxy-3-methylbutanoate + NADP(+) = (2S)-2-acetolactate + NADPH + H(+) [RHEA:22068]
  (2R,3R)-2,3-dihydroxy-3-methylpentanoate + NADP(+) = (S)-2-ethyl-2-hydroxy-3-oxobutanoate + NADPH + H(+) [RHEA:13493]
Step 3 of 4: dihydroxy-acid dehydratase (EC 4.2.1.9). Genes: ilvD (FPZ45_10600, A0A559JLF7)
  (2R)-2,3-dihydroxy-3-methylbutanoate = 3-methyl-2-oxobutanoate + H2O [RHEA:24809]
  (2R,3R)-2,3-dihydroxy-3-methylpentanoate = (S)-3-methyl-2-oxopentanoate + H2O [RHEA:27694]
Step 4 of 4: branched-chain-amino-acid transaminase (EC 2.6.1.42). Genes: FPZ45_12290 (A0A559JIN3)
  L-isoleucine + 2-oxoglutarate = (S)-3-methyl-2-oxopentanoate + L-glutamate [RHEA:24801]
  L-valine + 2-oxoglutarate = 3-methyl-2-oxobutanoate + L-glutamate [RHEA:24813]
  L-leucine + 2-oxoglutarate = 4-methyl-2-oxopentanoate + L-glutamate [RHEA:18321]

Pathway: L-valine biosynthesis (amino-acid biosynthesis) in Cohnella terricola.
